Carbohydrate-active enzymes of one genome, by CAZy family (locus or protein name [GenBank protein]).
Glycoside Hydrolases (GH) in 21 proteins; GlycosylTransferases (GT) in 36 proteins; Carbohydrate Esterases (CE) in 5 proteins; Carbohydrate-Binding Modules (CBM) in 3 proteins

GH1 (2): FOY32_05125 (fragment) [QDQ22975.1]; FOY32_05120 (fragment) [QDQ24704.1]
GH3 (1): FOY32_05170 [QDQ22982.1]
GH13 (4): FOY32_02355 (TreS) [QDQ24665.1]; FOY32_11020 [QDQ23990.1]; FOY32_12610 [QDQ24267.1]; FOY32_01430 (TreY) [QDQ22346.1]
GH15 (1): FOY32_02170 [QDQ22471.1]
GH32 (2): FOY32_12095 [QDQ24173.1]; FOY32_04130 [QDQ22795.1]
GH33 (1): FOY32_04165 [QDQ22801.1]
GH39 (1): FOY32_06495 [QDQ23217.1]
GH76 (1): FOY32_04745 [QDQ22907.1]
GH77 (1): FOY32_02325 (MalQ) [QDQ22499.1]
GHnc (4): FOY32_11110 [QDQ24002.1]; FOY32_10670 [QDQ23931.1]; FOY32_11410 [QDQ24803.1]; FOY32_10750 [QDQ23943.1]
GT2 (8): FOY32_07505 [QDQ23386.1]; FOY32_09740 (CrtX) [QDQ23774.1]; FOY32_13965 [QDQ24499.1]; FOY32_05315 [QDQ24707.1]; FOY32_10225 [QDQ24777.1]; FOY32_03190 (fragment) [QDQ22653.1]; FOY32_08170 [QDQ23500.1]; FOY32_08180 [QDQ23502.1]
GT4 (12): FOY32_08600 (MshA) [QDQ23573.1]; FOY32_08415 [QDQ23540.1]; FOY32_08940 [QDQ23635.1]; FOY32_06450 [QDQ23209.1]; FOY32_06480 [QDQ23214.1]; FOY32_12100 (GlgA) [QDQ24174.1]; FOY32_06490 [QDQ23216.1]; FOY32_01775 [QDQ22408.1]; FOY32_06475 [QDQ23213.1]; FOY32_05210 [QDQ22988.1]; FOY32_08410 [QDQ23539.1]; FOY32_00265 [QDQ22137.1]
GT20 (1): FOY32_04055 [QDQ22782.1]
GT28 (1): FOY32_01635 (MurG) [QDQ22383.1]
GT35 (1): FOY32_13060 (GlgP) [QDQ24342.1]
GT39 (1): FOY32_11025 [QDQ23991.1]
GT51 (2): FOY32_07935 [QDQ23457.1]; FOY32_05720 [QDQ23077.1]
GT53 (1): FOY32_07450 [QDQ24735.1]
GT81 (1): FOY32_12075 [QDQ24169.1]
GT85 (1): FOY32_07455 [QDQ23376.1]
GT87 (2): FOY32_01725 [QDQ22399.1]; FOY32_01730 [QDQ22400.1]
GT87+GT87 (1): FOY32_01745 [QDQ22403.1]
GT89 (1): FOY32_05300 [QDQ23006.1]
GT119 (2): FOY32_01640 [QDQ22384.1]; FOY32_06600 [QDQ23232.1]
GTnc (1): FOY32_08845 [QDQ23617.1]
CE1 (2): FOY32_05295 [QDQ23005.1]; FOY32_05285 [QDQ23003.1]
CE9 (1): FOY32_04140 [QDQ24689.1]
CE14 (2): FOY32_11470 (McA) [QDQ24804.1]; FOY32_12015 [QDQ24158.1]
CBM48+GH13 (3): FOY32_12605 (GlgB) [QDQ24266.1]; FOY32_01375 (GlgX) [QDQ22336.1]; FOY32_01470 (TreZ) [QDQ24651.1]

The entry described above is Corynebacterium glutamicum JH41.